Dimethylallyl diphosphate biosynthesis in Dongia mobilis

Class: Isoprenoid biosynthesis. Proteins placed by automatic annotation (unreviewed entries).

Sub-pathway: dimethylallyl diphosphate from (2E)-4-hydroxy-3-methylbutenyl diphosphate
Step 1 of 1: 4-hydroxy-3-methylbut-2-enyl diphosphate reductase (EC 1.17.7.4). Genes: ispH (A8950_2223, A0A4R6WU23)
  isopentenyl diphosphate + 2 oxidized [2Fe-2S]-[ferredoxin] + H2O = (2E)-4-hydroxy-3-methylbut-2-enyl diphosphate + 2 reduced [2Fe-2S]-[ferredoxin] + 2 H(+) [RHEA:24488]
  dimethylallyl diphosphate + 2 oxidized [2Fe-2S]-[ferredoxin] + H2O = (2E)-4-hydroxy-3-methylbut-2-enyl diphosphate + 2 reduced [2Fe-2S]-[ferredoxin] + 2 H(+) [RHEA:24825]
Step 1 of 1: 4-hydroxy-3-methylbut-2-enyl diphosphate reductase (EC 1.17.7.4). Genes: ispH (A8950_3695, A0A4R6WCZ5)
  dimethylallyl diphosphate + 2 oxidized [2Fe-2S]-[ferredoxin] + H2O = (2E)-4-hydroxy-3-methylbut-2-enyl diphosphate + 2 reduced [2Fe-2S]-[ferredoxin] + 2 H(+) [RHEA:24825]
  isopentenyl diphosphate + 2 oxidized [2Fe-2S]-[ferredoxin] + H2O = (2E)-4-hydroxy-3-methylbut-2-enyl diphosphate + 2 reduced [2Fe-2S]-[ferredoxin] + 2 H(+) [RHEA:24488]
